Organism: Magnolia biondii
Source: MapMan bin assignment (PLAZA 5.0)

Genes assigned to this bin (3):
- MBI01_g45397_MAGBIO
- MBI01_g47743_MAGBIO
- MBI04_g44992_MAGBIO

MapMan bin: Polyamine metabolism > polyamine degradation > copper-containing amine oxidase (CuAO)
Identifier: 8.5.1
Parent bin: Polyamine metabolism > polyamine degradation
